Entner-Doudoroff pathway in Teredinibacter turnerae T7901

Genome GCF_000023025.1 (Gammaproteobacteria); 1 of 1 orthologous groups present.

- Eda, 2-keto-3-deoxy-6-phosphogluconate aldolase (COG0800; EC 4.1.2.14): TERTU_RS03910 (WP_015820130.1, 209 aa)
